Zygosaccharomyces_rouxii (Yeast-Species-GEMs, models): Tryptophan metabolism
Organism: Zygosaccharomyces rouxii
26 reactions and 21 genes.

1. acetyl-CoA C-acetyltransferase (r_0103), EC 2.3.1.9
   2 acetyl-CoA <-> acetoacetyl-CoA + CoA  (cytoplasm)
   Genes: ERG10 [C5DPE5_ZYGRC]
   MetaNetX MNXR95194

2. acetyl-CoA C-acetyltransferase (r_0104), EC 2.3.1.9
   2 acetyl-CoA <-> acetoacetyl-CoA + CoA  (mitochondrion)
   Genes: ERG10 [C5DPE5_ZYGRC]
   MetaNetX MNXR95194

3. aldehyde dehydrogenase (acetylaldehyde, NAD) (r_0174), EC 1.2.1.5
   acetaldehyde + H2O + NAD -> acetate + 2 H+ + NADH  (mitochondrion)
   Genes: ALD4 [YOR374W]
   KEGG R00710; MetaNetX MNXR95749

4. aldehyde dehydrogenase (acetylaldehyde, NADP) (r_0175), EC 1.2.1.5
   acetaldehyde + H2O + NADP(+) -> acetate + 2 H+ + NADPH  (mitochondrion)
   Genes: ALD5 [C5DSI8_ZYGRC] or ALD4 [YOR374W]
   KEGG R00711; MetaNetX MNXR95750

5. aldehyde dehydrogenase (indole-3-acetaldehyde, NAD) (r_0176), EC 1.2.1.5
   H2O + indol-3-ylacetaldehyde + NAD -> 2 H+ + indole-3-acetate + NADH  (mitochondrion)
   Genes: ALD4 [YOR374W]
   KEGG R02678; MetaNetX MNXR95744

6. aldehyde dehydrogenase (indole-3-acetaldehyde, NADP) (r_0178), EC 1.2.1.5
   H2O + indol-3-ylacetaldehyde + NADP(+) -> 2 H+ + indole-3-acetate + NADPH  (mitochondrion)
   Genes: ALD5 [C5DSI8_ZYGRC] or ALD4 [YOR374W]
   MetaNetX MNXR95746

7. Aminobutyraldehyde dehydrogenase (r_0201), EC 1.2.1.5
   4-aminobutanal + H2O + NAD -> gamma-aminobutyrate + 2 H+ + NADH  (mitochondrion)
   Genes: ALD4 [YOR374W]
   KEGG R02549; MetaNetX MNXR95191

8. catalase (r_0255), EC 1.11.1.6
   2 hydrogen peroxide -> 2 H2O + oxygen  (cytoplasm)
   Genes: ZYRO0C17842g [C5DUL9_ZYGRC]
   MetaNetX MNXR96455

9. catalase (r_0256), EC 1.11.1.6
   2 hydrogen peroxide -> 2 H2O + oxygen  (peroxisome)
   Genes: CTA1 [C5DXX0_ZYGRC]
   MetaNetX MNXR96455

10. L-tryptophan:oxygen 2,3-oxidoreductase (decyclizing) (r_0694), EC 1.13.11.52
   L-tryptophan + oxygen -> N-formyl-L-kynurenine  (cytoplasm)
   Genes: BNA2 [C5DYI8_ZYGRC]
   KEGG R00678; MetaNetX MNXR104944

11. N-formyl-L-kynurenine amidohydrolase (r_0762), EC 3.5.1.9
   H2O + N-formyl-L-kynurenine -> formate + H+ + L-kynurenine  (cytoplasm)
   Genes: BNA7 [C5DW84_ZYGRC]
   KEGG R01959; MetaNetX MNXR99596

12. kynureninase (r_0670), EC 3.7.1.3
   H2O + L-kynurenine -> anthranilate + H+ + L-alanine  (cytoplasm)
   Genes: BNA5 [C5DT19_ZYGRC]
   KEGG R00987; MetaNetX MNXR100946

13. kynurenine aminotransferase (r_2112), EC 2.6.1.7
   L-kynurenine + pyruvate <-> L-alanine + kynurenic acid  (cytoplasm)
   Genes: BNA3 [C5E1F8_ZYGRC]
   KEGG R01959; MetaNetX MNXR99596

14. kynurenine 3-monooxygenase (r_0671), EC 1.14.13.9
   H+ + L-kynurenine + NADPH + oxygen -> 3-hydroxy-L-kynurenine + H2O + NADP(+)  (cytoplasm)
   Genes: BNA4 [C5DYH2_ZYGRC]
   KEGG R01960; MetaNetX MNXR100947

15. 3-hydroxy-L-kynurenine hydrolase (r_0045), EC 3.7.1.3
   3-hydroxy-L-kynurenine + H2O -> 3-hydroxyanthranilate + L-alanine  (cytoplasm)
   Genes: BNA5 [C5DT19_ZYGRC]
   KEGG R02668; MetaNetX MNXR100656

16. aldehyde dehydrogenase (acetaldehyde, NADP) (r_0173), EC 1.2.1.4
   acetaldehyde + H2O + NADP(+) -> acetate + 2 H+ + NADPH  (cytoplasm)
   Genes: ALD6 [YPL061W]
   KEGG R00711; MetaNetX MNXR95750

17. aldehyde dehydrogenase (indole-3-acetaldehyde, NADP) (r_0177), EC 1.2.1.4
   H2O + indol-3-ylacetaldehyde + NADP(+) -> 2 H+ + indole-3-acetate + NADPH  (cytoplasm)
   Genes: ALD6 [YPL061W]
   MetaNetX MNXR95746

18. N-formyltyrosine oxidase (r_0763), EC 1.14.14.-
   H+ + 2 N-formyl-L-tyrosine + NADPH -> N,N'-diformyldityrosine + NADP(+)  (cytoplasm)
   Genes: DIT2 [C5DW39_ZYGRC] and DIT1 [C5DW40_ZYGRC]

19. phytoceramidase (r_0920), EC 1.14.14.-
   cerotic acid + phytosphingosine -> ceramide-2 (C26)  (endoplasmic reticulum)
   Genes: DIT2 [C5DW39_ZYGRC]
   KEGG R06527; MetaNetX MNXR110323

20. 2-aminoadipate transaminase (r_0018), EC 2.6.1.39, 2.6.1.57, 2.6.1.7
   2-oxoadipic acid + L-glutamate <-> 2-oxoglutarate + L-2-aminoadipate  (cytoplasm)
   Genes: ZYRO0B11088g [C5DRT1_ZYGRC] or ARO8 [C5DT73_ZYGRC] or BNA3 [C5E1F8_ZYGRC]
   KEGG R01939; MetaNetX MNXR95160

21. phenylalanine transaminase (r_0851), EC 2.6.1.39, 2.6.1.57
   2-oxoglutarate + L-phenylalanine <-> keto-phenylpyruvate + L-glutamate  (cytoplasm)
   Genes: ARO8 [C5DT73_ZYGRC]
   KEGG R00694; MetaNetX MNXR102631

22. tyrosine transaminase (r_1063), EC 2.6.1.39, 2.6.1.57
   3-(4-hydroxyphenyl)pyruvate + L-glutamate <-> 2-oxoglutarate + L-tyrosine  (cytoplasm)
   Genes: ARO8 [C5DT73_ZYGRC]
   KEGG R00734; MetaNetX MNXR105000

23. tryptophan transaminase (r_1056), EC 2.6.1.39, 2.6.1.57
   2-oxoglutarate + L-tryptophan -> indole-3-pyruvate + L-glutamate  (cytoplasm)
   Genes: ARO8 [C5DT73_ZYGRC]
   KEGG R00684; MetaNetX MNXR104947

24. glycine-cleavage complex (lipoamide) (r_0505), EC 1.2.4.2, 1.4.4.2, 1.8.1.4, 2.1.2.10, 2.3.1.61
   dihydrolipoamide + NAD -> H+ + lipoamide + NADH  (mitochondrion)
   Genes: (GCV3 [C5DSK7_ZYGRC] and GCV1 [C5DPI0_ZYGRC] and LPD1 [C5DXA8_ZYGRC] and GCV2 [C5E4R6_ZYGRC]) or (KGD2 [C5DY60_ZYGRC] and LPD1 [C5DXA8_ZYGRC] and KGD1 [C5DP90_ZYGRC])
   KEGG R01698; MetaNetX MNXR100066

25. oxoglutarate dehydrogenase (lipoamide) (r_0832), EC 1.2.4.2, 1.8.1.4, 2.3.1.61
   2-oxoglutarate + H+ + lipoamide -> CO2 + S(8)-succinyldihydrolipoamide  (mitochondrion)
   Genes: KGD2 [C5DY60_ZYGRC] and LPD1 [C5DXA8_ZYGRC] and KGD1 [C5DP90_ZYGRC]
   MetaNetX MNXR95657

26. oxoglutarate dehydrogenase (dihydrolipoamide S-succinyltransferase) (r_0831), EC 1.2.4.2, 1.8.1.4, 2.3.1.61
   CoA + S(8)-succinyldihydrolipoamide -> dihydrolipoamide + succinyl-CoA  (mitochondrion)
   Genes: KGD2 [C5DY60_ZYGRC] and LPD1 [C5DXA8_ZYGRC] and KGD1 [C5DP90_ZYGRC]
   MetaNetX MNXR95656

Genes: ZYRO0B11088g, ARO8, BNA3, BNA5, ERG10, ALD6, ALD4, ALD5, ZYRO0C17842g, CTA1, GCV3, GCV1, LPD1, GCV2, KGD2, KGD1, BNA4, BNA2, BNA7, DIT2, DIT1